DTDP-L-rhamnose biosynthesis in Micromonospora rhizosphaerae

Class: Carbohydrate biosynthesis. Proteins placed by automatic annotation (unreviewed entries).

Other members. Genes: GA0070624_4930 (A0A1C6SXI6)
